A KEGG organism pathway
Organism: Xanthomonas sontii (Prokaryotes > Bacteria > other Gammaproteobacteria > Xanthomonas)
Projected from a reference pathway through KEGG orthologs, so not all of it need apply to this organism.
Only part of this genome's gene assignments is listed here.

## Reactions
- 3-Cyano-L-alanine => gamma-Glutamyl-beta-cyanoalanine. 3-Cyano-L-alanine + L-Glutamate <=> gamma-Glutamyl-beta-cyanoalanine + H2O (R03970, EC 2.3.2.2). Catalysed by gamma-glutamyltranspeptidase / glutathione hydrolase: ggt (RAB70_08130), ggt (RAB70_16735).
- 3-Aminopropiononitrile => gamma-Glutamyl-beta-aminopropiononitrile. 3-Aminopropiononitrile + L-Glutamate <=> gamma-Glutamyl-beta-aminopropiononitrile + H2O (R03971, EC 2.3.2.2). Catalysed by gamma-glutamyltranspeptidase / glutathione hydrolase: ggt.
- Dhurrin => (S)-4-Hydroxymandelonitrile. Dhurrin + H2O <=> (S)-4-Hydroxymandelonitrile + beta-D-Glucose (R10035, EC 3.2.1.21). Catalysed by beta-glucosidase: RAB70_05900, RAB70_09795.
- Glycine <=> L-Serine. 5,10-Methylenetetrahydrofolate + Glycine + H2O <=> Tetrahydrofolate + L-Serine (R00945, EC 2.1.2.1). Catalysed by glycine hydroxymethyltransferase: glyA (RAB70_21120).
- Prunasin => Mandelonitrile. Prunasin + H2O <=> Mandelonitrile + D-Glucose (R02558, EC 3.2.1.21). Catalysed by beta-glucosidase: RAB70_05900, RAB70_09795.
- Amygdalin => Prunasin. Prunasin + D-Glucose <=> Amygdalin + H2O (R02985, EC 3.2.1.21). Catalysed by beta-glucosidase: RAB70_05900, RAB70_09795.
- Lotaustralin => (2R)-2-Hydroxy-2-methylbutanenitrile. Lotaustralin + H2O <=> (2R)-2-Hydroxy-2-methylbutanenitrile + beta-D-Glucose (R10039, EC 3.2.1.21). Catalysed by beta-glucosidase: RAB70_05900, RAB70_09795.
- Linamarin => Acetone cyanohydrin. Linamarin + H2O <=> Acetone cyanohydrin + beta-D-Glucose (R10040, EC 3.2.1.21). Catalysed by beta-glucosidase: RAB70_05900, RAB70_09795.

Name of this pathway: Cyanoamino acid metabolism - Xanthomonas sontii
KEGG pathway xso00460
Class: Metabolism > Metabolism of other amino acids
